Organism: Rattus rattus
Source: Rat Genome Database Pathway Ontology annotations
Evidence codes: ISO sequence orthology

Genes annotated directly (38):
- Atm (ATM serine/threonine kinase): ISO PMID:21533982
- Baz1b (bromodomain adjacent to zinc finger domain 1B): ISO PMID:24002223
- Brca1 (BRCA1 DNA repair associated): ISO PMID:24326623
- Brcc3 (BRCA1/BRCA2-containing complex subunit 3): ISO PMID:24002223
- Eya1 (EYA transcriptional coactivator and phosphatase 1): ISO PMID:24002223
- Eya3 (EYA transcriptional coactivator and phosphatase 3): ISO PMID:24002223
- Kat5 (lysine acetyltransferase 5): ISO PMID:21533982
- Kdm4a (lysine demethylase 4A): ISO PMID:24002223
- L3mbtl1 (L3MBTL histone methyl-lysine binding protein 1): ISO PMID:24002223
- LOC116907087 (histone H2AX): ISO PMID:21533982
- Mdc1 (mediator of DNA damage checkpoint 1): ISO PMID:21533982
- Mre11 (MRE11 double strand break repair nuclease): ISO PMID:21533982
- Nbn (nibrin): ISO PMID:21533982
- Otub1 (OTU deubiquitinase, ubiquitin aldehyde binding 1): ISO PMID:24002223
- Pias1 (protein inhibitor of activated STAT 1): ISO PMID:24002223
- Pias4 (protein inhibitor of activated STAT 4): ISO PMID:24002223
- Ppm1d (protein phosphatase, Mg2+/Mn2+ dependent 1D): ISO PMID:21533982
- Ppp2ca (protein phosphatase 2 catalytic subunit alpha): ISO PMID:21533982
- Ppp4c (protein phosphatase 4 catalytic subunit): ISO PMID:24002223
- Ppp6c (protein phosphatase 6 catalytic subunit): ISO PMID:24002223
- Psmd14 (proteasome 26S subunit, non-ATPase 14): ISO PMID:24002223
- Pwwp3a (PWWP domain containing 3A, DNA repair factor): ISO PMID:24326623
- Rad50 (RAD50 double strand break repair protein): ISO PMID:21533982
- Rbbp8 (RB binding protein 8, endonuclease): ISO PMID:24326623
- Rif1 (replication timing regulatory factor 1): ISO PMID:24326623
- Rnf168 (ring finger protein 168): ISO PMID:21533982
- Rnf20 (ring finger protein 20): ISO PMID:23532176
- Rnf4 (ring finger protein 4): ISO PMID:24002223
- Rnf40 (ring finger protein 40): ISO PMID:23532176
- Rnf8 (ring finger protein 8): ISO PMID:21533982
- Tp53bp1 (tumor protein p53 binding protein 1): ISO PMID:24326623
- Trip12 (thyroid hormone receptor interactor 12): ISO PMID:24002223
- Ube2n (ubiquitin conjugating enzyme E2 N): ISO PMID:21533982
- Ubr5 (ubiquitin protein ligase E3 component n-recognin 5): ISO PMID:24002223
- Usp16 (ubiquitin specific peptidase 16): ISO PMID:24002223
- Usp3 (ubiquitin specific peptidase 3): ISO PMID:24002223
- Usp44 (ubiquitin specific peptidase 44): ISO PMID:24002223
- Vcp (valosin containing protein): ISO PMID:24002223

Pathway: ataxia telangiectasia-mutated (ATM) signaling pathway
The ataxia telangiectasia-mutated (ATM) serine/threonine kinase mediated signaling plays a major role in the response to DNA double strand breaks (DSB). Following lesion sensing by the MRN complex, ATM gets activated. Active ATM phosphorylates itself and targets resulting in triggering of  DNA repair, cell cycle checkpoint and signaling pathways. While ATM signaling is best documented for its role in DSB responses, evidence accumulates that it functions in a range of other, DNA damage unrelated, responses.
Identifier: PW:0001361
Synonyms: ATM signaling pathway
Parent terms: is a serine/threonine-specific kinase mediated signaling pathway; part of DNA damage response pathway
